Organism: Paenalkalicoccus suaedae. Proteins placed by automatic annotation (unreviewed entries).

Member: thymidylate synthase (EC 2.1.1.45). Genes: thyA (FLK61_36775, A0A859FGD8)
  dUMP + (6R)-5,10-methylene-5,6,7,8-tetrahydrofolate = 7,8-dihydrofolate + dTMP [RHEA:12104]

Pathway: dTTP biosynthesis (pyrimidine metabolism) in Paenalkalicoccus suaedae.
